Transport, extracellular in Cryobacterium arcticum PAMC 27867
Subsystem of EMBL GEMs Cryobacterium arcticum PAMC 27867, a genome-scale metabolic model of Cryobacterium arcticum PAMC 27867. It holds 34 reactions and 27 genes.
The model file names no subsystems; reactions are grouped by the subsystem or pathway that their identifiers have in BiGG, VMH, KEGG or MetaCyc, so a group may be only a fragment of its pathway.

reaction | equation | compartment | EC | gene rule | PMID
Acetoacetate transport via proton symport | Acetoacetate [extracellular space] + H+ [extracellular space] ⇌ Acetoacetate [cytosol] + H+ [cytosol] | several | - | - | -
Acetaldehyde reversible transport | Acetaldehyde [extracellular space] ⇌ Acetaldehyde [cytosol] | several | - | none (spontaneous) | -
N-acetyl-D-mannosamine transport via PTS | Phosphoenolpyruvate [cytosol] + N-Acetyl-D-mannosamine [extracellular space] → N-Acetyl-D-mannosamine 6-phosphate [cytosol] + Pyruvate [cytosol] | several | - | - | -
L arganine reversible transport via proton symport | L-Arginine [extracellular space] + H+ [extracellular space] → L-Arginine [cytosol] + H+ [cytosol] | several | - | WP_066594311.1 or (WP_066596629.1 and WP_066599339.1) | -
ARGtiDF | L-Arginine [extracellular space] ⇌ L-Arginine [cytosol] | several | - | WP_066599339.1 | -
Butyrate transport via proton symport, reversible | Butyrate (n-C4:0) [extracellular space] + H+ [extracellular space] ⇌ Butyrate (n-C4:0) [cytosol] + H+ [cytosol] | several | - | - | -
Choline transport via proton symport | Choline [extracellular space] + H+ [extracellular space] ⇌ Choline [cytosol] + H+ [cytosol] | several | - | - | -
Citrate reversible transport via symport | Citrate [extracellular space] + H+ [extracellular space] → Citrate [cytosol] + H+ [cytosol] | several | - | WP_084021383.1 | -
CO2 transporter via diffusion | CO2 [extracellular space] ⇌ CO2 [cytosol] | several | - | none (spontaneous) | -
Deoxyadenosine transport in via proton symport | Deoxyadenosine [extracellular space] + H+ [extracellular space] → Deoxyadenosine [cytosol] + H+ [cytosol] | several | - | WP_084020506.1 | -
Ethanolamine transport via diffusion  extracellular | Ethanolamine [extracellular space] ⇌ Ethanolamine [cytosol] | several | - | - | -
Glyceraldehyde facilitated diffusion | D-Glyceraldehyde [extracellular space] ⇌ D-Glyceraldehyde [cytosol] | several | - | WP_066592967.1 or WP_066594808.1 | -
Glycerol transport via channel | Glycerol [cytosol] ⇌ Glycerol [extracellular space] | several | - | WP_066592967.1 or WP_066594808.1 | -
Guanosine transport in via proton symport | Guanosine [extracellular space] + H+ [extracellular space] → Guanosine [cytosol] + H+ [cytosol] | several | - | WP_084020506.1 | -
Guanine reversible transport via proton symport | Guanine [extracellular space] + H+ [extracellular space] → Guanine [cytosol] + H+ [cytosol] | several | - | WP_066599173.1 | -
H2O transport via diffusion | H2O [extracellular space] ⇌ H2O [cytosol] | several | - | WP_066594808.1 (can also be spontaneous) | -
H2St | Hydrogen sulfide [extracellular space] ⇌ Hydrogen sulfide [cytosol] | several | - | none (spontaneous) | -
Hypoxanthine reversible transport via proton symport | H+ [extracellular space] + Hypoxanthine [extracellular space] → H+ [cytosol] + Hypoxanthine [cytosol] | several | - | WP_066599173.1 | -
Potassium reversible transport  via proton symport | H+ [extracellular space] + Potassium [extracellular space] → H+ [cytosol] + Potassium [cytosol] | several | - | WP_066592567.1 or WP_066596383.1 or (WP_066592031.1 and WP_066592565.1) or (WP_066592567.1 and WP_084020526.1) | -
LYStiDF | L-Lysine [extracellular space] ⇌ L-Lysine [cytosol] | several | - | WP_066599339.1 | -
Sodium proton antiporter  HNA is 11 | Sodium [cytosol] + H+ [extracellular space] → H+ [cytosol] + Sodium [extracellular space] | several | - | WP_066597443.1 or WP_066597447.1 or WP_066597452.1 or WP_066597454.1 or WP_066597512.1 or WP_066598268.1 or WP_066599194.1 | -
Sodium proton antiporter (H:NA is 1.5) | 2 Sodium [cytosol] + 3 H+ [extracellular space] → 3 H+ [cytosol] + 2 Sodium [extracellular space] | several | - | WP_066598268.1 | -
Ammonia reversible transport | Ammonium [extracellular space] ⇌ Ammonium [cytosol] | several | - | WP_066594602.1 (can also be spontaneous) | -
NMN permease | NMN [extracellular space] → NMN [cytosol] | several | - | WP_066597193.1 | -
O2 transport  diffusion | O2 [extracellular space] ⇌ O2 [cytosol] | several | - | none (spontaneous) | -
Ornithine transport via diffusion | Ornithine [extracellular space] ⇌ Ornithine [cytosol] | several | - | WP_066599339.1 | -
Pantothenate reversible transport via proton symport | H+ [extracellular space] + (R)-Pantothenate [extracellular space] ⇌ H+ [cytosol] + (R)-Pantothenate [cytosol] | several | - | WP_066593340.1 | -
L proline reversible transport via proton symport | H+ [extracellular space] + L-Proline [extracellular space] ⇌ H+ [cytosol] + L-Proline [cytosol] | several | - | WP_066596955.1 or WP_084020957.1 | -
Na+/Proline-L symporter | Sodium [extracellular space] + L-Proline [extracellular space] → Sodium [cytosol] + L-Proline [cytosol] | several | - | WP_066596955.1 | -
Spermidine transport out via proton antiport | Spermidine [cytosol] + H+ [extracellular space] → H+ [cytosol] + Spermidine [extracellular space] | several | - | WP_066597461.1 | -
Succinate transport via proton symport | H+ [extracellular space] + Succinate [extracellular space] ⇌ H+ [cytosol] + Succinate [cytosol] | several | - | WP_066596468.1 | -
Thiamine transport in via proton symport | H+ [extracellular space] + Thiamin [extracellular space] → H+ [cytosol] + Thiamin [cytosol] | several | - | - | -
Urea transport via facilitate diffusion | Urea [extracellular space] ⇌ Urea [cytosol] | several | - | WP_066592967.1 or WP_066594808.1 | -
Xanthosine transport in via proton symport | H+ [extracellular space] + Xanthosine [extracellular space] ⇌ H+ [cytosol] + Xanthosine [cytosol] | several | - | WP_084020506.1 | -